DNA replication in Alkalicoccus urumqiensis

Class: Genetic information processing. Proteins placed by automatic annotation (unreviewed entries).

Member: ribonucleoside-diphosphate reductase (EC 1.17.4.1). Genes: C6I21_09885 (A0A2P6MGP3), C6I21_09890 (A0A2P6MGR1)
  a 2'-deoxyribonucleoside 5'-diphosphate + [thioredoxin]-disulfide + H2O = a ribonucleoside 5'-diphosphate + [thioredoxin]-dithiol [RHEA:23252]
